# Vesicle trafficking > SNARE target membrane recognition and fusion complexes > Qc-type SNARE components > Bs14 group protein

Organism: Ostreococcus lucimarinus
Source: MapMan bin assignment (Mercator4 X4, Ensembl Plants 39)

Genes assigned to this bin (1):
- OSTLU_31951 (hypothetical protein)

Identifier: 22.8.4.4
Parent bin: Vesicle trafficking > SNARE target membrane recognition and fusion complexes > Qc-type SNARE components
